One subsystem of EMBL GEMs Buchnera aphidicola str APS Acyrthosiphon pisum, a genome-scale metabolic model of Buchnera aphidicola str APS Acyrthosiphon pisum: 14 reactions and 12 genes.
The model file names no subsystems; reactions are grouped by the subsystem or pathway that their identifiers have in BiGG, VMH, KEGG or MetaCyc, so a group may be only a fragment of its pathway.

1. Enolase, EC 4.2.1.11
   D-Glycerate 2-phosphate <-> H2O + Phosphoenolpyruvate  (cytosol)
   Genes: NP_240229.1

2. Pyruvate kinase, EC 2.7.1.40
   ADP + H+ + Phosphoenolpyruvate -> ATP + Pyruvate  (cytosol)
   Genes: NP_240141.1

3. L-lactate dehydrogenase, EC 1.1.1.27
   L-Lactate + NAD+ <-> H+ + NADH + Pyruvate  (cytosol)

4. Pyruvate dehydrogenase, EC 2.3.1.12
   CoA + NAD+ + Pyruvate -> Acetyl-CoA + CO2 + NADH  (cytosol)
   Genes: NP_240036.1 and NP_240037.2 and NP_240038.1

5. Glycine-cleavage complex, EC 1.8.1.4
   NAD+ + Dihydrolipolprotein -> H+ + NADH + Lipoylprotein  (cytosol)

6. Hexokinase (D-glucose:ATP), EC 2.7.1.2
   ATP + D-Glucose -> ADP + D-Glucose 6-phosphate + H+  (cytosol)

7. Glucose-6-phosphate isomerase, EC 5.3.1.9
   D-Glucose 6-phosphate <-> D-Fructose 6-phosphate  (cytosol)
   Genes: NP_240377.1

8. Fructose 6-phosphate aldolase, EC 4.1.2
   D-Fructose 6-phosphate <-> Dihydroxyacetone + Glyceraldehyde 3-phosphate  (cytosol)

9. Fructose-bisphosphate aldolase, EC 4.1.2.13
   D-Fructose 1,6-bisphosphate <-> Dihydroxyacetone phosphate + Glyceraldehyde 3-phosphate  (cytosol)
   Genes: NP_240263.1

10. Triose-phosphate isomerase, EC 5.3.1.1
   Dihydroxyacetone phosphate <-> Glyceraldehyde 3-phosphate  (cytosol)
   Genes: NP_240130.1

11. Glyceraldehyde-3-phosphate dehydrogenase, EC 1.2.1.59
   Glyceraldehyde 3-phosphate + NAD+ + Phosphate <-> 3-Phospho-D-glyceroyl phosphate + H+ + NADH  (cytosol)
   Genes: NP_240121.1

12. Phosphoglycerate kinase, EC 2.7.2.3
   3-Phospho-D-glycerate + ATP <-> 3-Phospho-D-glyceroyl phosphate + ADP  (cytosol)
   Genes: NP_240262.1

13. Phosphofructokinase, EC 2.7.1.11
   ATP + D-Fructose 6-phosphate -> ADP + D-Fructose 1,6-bisphosphate + H+  (cytosol)
   Genes: NP_240128.1

14. Phosphoglycerate mutase, EC 5.4.2.12
   D-Glycerate 2-phosphate <-> 3-Phospho-D-glycerate  (cytosol)
   Genes: NP_240127.1

Subsystem: Glycolysis / Gluconeogenesis